One subsystem of EMBL GEMs Desulfotomaculum hydrothermale Lam5 DSM 18033, a genome-scale metabolic model of Desulfotomaculum hydrothermale Lam5 DSM 18033: 11 reactions and 12 genes.
The model file names no subsystems; reactions are grouped by the subsystem or pathway that their identifiers have in BiGG, VMH, KEGG or MetaCyc, so a group may be only a fragment of its pathway.

- Cys-Gly + H2O → L-Cysteine + Glycine in the cytosol. Alanyl aminopeptidase (cys-gly) (EC 3.4.13.18), encoded by WP_008412421.1 or WP_008412651.1.
- L-Cysteine + H2O → Hydrogen sulfide + Ammonium + Pyruvate in the cytosol. Cysteine Desulfhydrase (EC 4.4.1.8), encoded by WP_008412776.1.
- O-Acetyl-L-serine + Hydrogen sulfide → Acetate + L-Cysteine + H+ in the cytosol. Cysteine synthase (EC 2.5.1.65), encoded by WP_008411254.1 or WP_048817858.1.
- L-Cysteine → L-Alanine + Sulfur in the cytosol. Cysteine desulfurase, encoded by WP_008412421.1.
- 2-Oxoglutarate + L-Cysteine ⇌ L-Glutamate + Mercaptopyruvate in the cytosol. Cysteine transaminase (EC 2.6.1.3), encoded by WP_008409980.1.
- ATP + GTP + H2O + Sulfate → Adenosine 5'-phosphosulfate + GDP + Phosphate + Diphosphate in the cytosol. Sulfate adenyltransferase (EC 2.7.7.4), encoded by WP_008410853.1.
- Adenosine 5'-phosphosulfate + ATP → ADP + H+ + 3'-Phosphoadenylyl sulfate in the cytosol. Adenylyl-sulfate kinase (EC 2.7.1.25), no gene assigned.
- 3'-Phosphoadenylyl sulfate + Reduced thioredoxin → 2 H+ + Adenosine 3',5'-bisphosphate + Sulfite + Oxidized thioredoxin in the cytosol. Phosphoadenylyl-sulfate reductase (thioredoxin) (EC 1.8.4.8), encoded by WP_008411560.1 or WP_008412453.1.
- H2O + Adenosine 3',5'-bisphosphate → AMP + Phosphate in the cytosol. 3',5'-bisphosphate nucleotidase (EC 3.1.3.7), encoded by WP_008409861.1.
- Acetyl-CoA + L-Serine ⇌ O-Acetyl-L-serine + CoA in the cytosol. Serine O-acetyltransferase (EC 2.3.1.30), encoded by WP_008410818.1.
- O-Acetyl-L-serine + Thiosulfate → Acetate + S-Sulfo-L-cysteine in the cytosol. O-acetyl-L-serine sulfhydrylase (EC 2.5.1.47), encoded by WP_008413033.1.

Subsystem: Cysteine Metabolism